5,6,7,8-tetrahydromethanopterin biosynthesis in Halostagnicola larsenii XH-48

Class: Cofactor biosynthesis. Proteins placed by automatic annotation (unreviewed entries).

Member: GTP cyclohydrolase IV (EC 3.5.4.39). Genes: mptA (HALLA_05580, W0JIJ8)
  GTP + H2O = 7,8-dihydroneopterin 2',3'-cyclic phosphate + formate + diphosphate + H(+) [RHEA:25860]
Member: beta-ribofuranosylphenol 5'-phosphate synthase (EC 2.4.2.54). Genes: HALLA_14180 (W0JM08)
  5-phospho-alpha-D-ribose 1-diphosphate + 4-hydroxybenzoate + H(+) = 4-(beta-D-ribofuranosyl)phenol 5'-phosphate + CO2 + diphosphate [RHEA:48556]
